Organism: Haloarchaeobius iranensis. Proteins placed by automatic annotation (unreviewed entries).

Sub-pathway: CTP from cytidine
Step 1 of 3: uridine/cytidine kinase (EC 2.7.1.48). Genes: udk (SAMN05192554_104180, A0A1G9UKM8)
  uridine + ATP = UMP + ADP + H(+) [RHEA:16825]
  cytidine + ATP = CMP + ADP + H(+) [RHEA:24674]

Pathway: CTP biosynthesis via salvage pathway (pyrimidine metabolism) in Haloarchaeobius iranensis.
